Organism: Natronobacterium haloterrestre. Proteins placed by automatic annotation (unreviewed entries).

Sub-pathway: isopentenyl diphosphate from (R)-mevalonate
Step 1 of 3: mevalonate kinase (EC 2.7.1.36). Genes: mvk (SAMN05444422_109131, A0A1I1JRL4)
  (R)-mevalonate + ATP = (R)-5-phosphomevalonate + ADP + H(+) [RHEA:17065]

Pathway: isopentenyl diphosphate biosynthesis via mevalonate pathway (isoprenoid biosynthesis) in Natronobacterium haloterrestre.
